Nucleotide excision repair - Aminobacterium sp. MB27-C1
KEGG pathway amiz03420
Organism: Aminobacterium sp. MB27-C1 (Prokaryotes > Bacteria > Synergistota > Aminobacterium)
Derived from the reference map by orthology, which does not show that the pathway is active here.
Class: Genetic Information Processing > Replication and repair

Nucleotide excision repair (NER) is a mechanism to recognize and repair bulky DNA damage caused by compounds, environmental carcinogens, and exposure to UV-light. In humans hereditary defects in the NER pathway are linked to at least three diseases: xeroderma pigmentosum (XP), Cockayne syndrome (CS), and trichothiodystrophy (TTD). The repair of damaged DNA involves at least 30 polypeptides within two different sub-pathways of NER known as transcription-coupled repair (TCR-NER) and global genome repair (GGR-NER). TCR refers to the expedited repair of lesions located in the actively transcribed strand of genes by RNA polymerase II (RNAP II). In GGR-NER the first step of damage recognition involves XPC-hHR23B complex together with XPE complex (in prokaryotes, uvrAB complex). The following steps of GGR-NER and TCR-NER are similar.

Genes:
RBH88_06425: helicase-related protein [K03723; EC 5.6.2.4]
uvrA (RBH88_06225): excinuclease ABC subunit UvrA [K03701]
uvrB (RBH88_06230): excinuclease ABC subunit UvrB [K03702]
RBH88_05135: excinuclease ABC subunit UvrC [K03703]
RBH88_04475: UvrD-helicase domain-containing protein [K03657; EC 5.6.2.4]
polA (RBH88_03915): DNA polymerase I [K02335; EC 2.7.7.7]
ligA (RBH88_03010): NAD-dependent DNA ligase LigA [K01972; EC 6.5.1.2]
